A KEGG organism pathway
Organism: Agathobaculum sp. NTUH-O15-33 (Prokaryotes > Bacteria > Clostridia > Agathobaculum)
Genes are placed on KEGG's reference pathway by orthology. The organism may not use every step.

[Reactions]
* NADP+ => NADPH. 6-Phospho-D-gluconate + NADP+ <=> D-Ribulose 5-phosphate + CO2 + NADPH + H+ (R01528, EC 1.1.1.44). Catalysed by 6-phosphogluconate dehydrogenase: gndA (RWV98_00310).
* NADP+ => NADPH. beta-D-Glucose 6-phosphate + NADP+ <=> D-Glucono-1,5-lactone 6-phosphate + NADPH + H+ (R02736, EC 1.1.1.363, 1.1.1.49). Catalysed by glucose-6-phosphate 1-dehydrogenase: zwf (RWV98_00305).
* Putrescine => Spermidine. S-Adenosylmethioninamine + Putrescine <=> 5'-Methylthioadenosine + Spermidine (R01920, EC 2.5.1.16). Catalysed by spermidine synthase: speE (RWV98_02175).
* Cadaverine => Aminopropylcadaverine. S-Adenosylmethioninamine + Cadaverine <=> 5'-Methylthioadenosine + Aminopropylcadaverine (R08359, EC 2.5.1.16). Catalysed by spermidine synthase: speE.

The pathway described above: Glutathione metabolism - Agathobaculum sp. NTUH-O15-33
KEGG pathway agat00480
Class: Metabolism > Metabolism of other amino acids
